Cell cycle organisation > mitosis and meiosis > metaphase to anaphase transition > Anaphase-Promoting Complex/Cyclosome (APC/C)-dependent ubiquitination > APC/C E3 ubiquitin protein ligase complex > arc lamp subcomplex > component APC6
Solanum lycopersicum, MapMan bin assignment (PLAZA 5.0)

Identifier: 13.3.3.1.1.2.2
Parent bin: Cell cycle organisation > mitosis and meiosis > metaphase to anaphase transition > Anaphase-Promoting Complex/Cyclosome (APC/C)-dependent ubiquitination > APC/C E3 ubiquitin protein ligase complex > arc lamp subcomplex

Genes assigned to this bin (1):
- LOC101261990 (anaphase-promoting complex subunit 6)
